Clusters of the STRING functional association network
Organism: Phaeobacter italicus
Each line gives the genes, then the name.

cobI_1, cobM, cobL, cobK, cobJ -> Tetrapyrrole methylase
cobP, cobC_1, cobU, cobS_1, cobO, fbiB, cobD-2, cobD, CRL14938.1, cobQ -> Cobalamin biosynthesis, and Threonine-phosphate decarboxylase activity
cobP, cobC_1, cobU, cobS_1, fbiB -> Cobalamin biosynthesis, and Nitroreductase
cobO, cobD-2, cobD, CRL14938.1, cobQ -> Cobalamin transport, and cob(I)yrinic acid a,c-diamide adenosyltransferase activity
sumT, hemB, hemN_2, hemF, hemC, hemE, CRL15797.1, CRL15835.1, hemH, CRL15965.1 -> Porphyrin biosynthesis, and Siroheme metabolic process
hemN_2, hemF, hemE, CRL15835.1, hemH -> Porphyrin biosynthesis
sumT, hemB, hemC, CRL15797.1, CRL15965.1 -> Porphyrin biosynthesis, and Siroheme metabolic process
CRL13005.1, folE2, gntR, CRL15689.1, yciC -> Interstrand cross-link repair, and GTP cyclohydrolase activity
queA, CRL15118.1, mscS_3, queC, queD, queE, queF, queG, CRL16114.1, hflK_2, lysX, tgt, CRL16118.1 -> Queuosine biosynthesis, and Mechanosensitive ion channel MscS, transmembrane-2
queA, queC, queD, queE, queF, queG, tgt -> Queuosine biosynthesis
CRL15118.1, mscS_3, CRL16114.1, hflK_2, lysX, CRL16118.1 -> Mixed, incl. Mechanosensitive ion channel MscS, transmembrane-2, and Stomatin/HflK family
CRL13295.1, CRL13463.1, CRL13467.1, CRL14317.1, CRL14322.1, CRL14323.1, erfK_3, CRL14693.1, CRL14742.1, yhhQ, CRL14746.1, mepA_2, CRL14748.1, CRL14749.1, CRL14750.1, CRL14752.1, CRL15067.1, rna, CRL15377.1, CRL15379.1, CRL15380.1, CRL15382.1, CRL15383.1, CRL15387.1, CRL15388.1, CRL15390.1, CRL15391.1, CRL15586.1, prmA, CRL15588.1, CRL15803.1, CRL15806.1, CRL15861.1, CRL15863.1, cca, CRL15865.1, CRL15866.1, rlmD, CRL15868.1, CRL15869.1, CRL15870.1, erfK_5, CRL15872.1, alkB, lspA_3, mgsA -> Mostly uncharacterized, incl. L,D-transpeptidase catalytic domain, and Hedgehog signalling/DD-peptidase zinc-binding domain superfamily
CRL14322.1, CRL14323.1, erfK_3, CRL14693.1, CRL14742.1, yhhQ, CRL14746.1, mepA_2, CRL14748.1, CRL14749.1, CRL14750.1, CRL14752.1, CRL15586.1, prmA, CRL15588.1, CRL15861.1, CRL15863.1, cca, CRL15865.1, CRL15866.1, rlmD, CRL15868.1, CRL15869.1, CRL15870.1, erfK_5, CRL15872.1, lspA_3, mgsA -> Mixed, incl. L,D-transpeptidase catalytic domain, and Hedgehog signalling/DD-peptidase zinc-binding domain superfamily
CRL14322.1, CRL14323.1, erfK_3, CRL14693.1, CRL15861.1, CRL15863.1, cca, CRL15865.1, CRL15866.1, rlmD, CRL15868.1, CRL15869.1, CRL15870.1, erfK_5, CRL15872.1, mgsA -> Mixed, incl. L,D-transpeptidase catalytic domain, and NUDIX domain
CRL15865.1, CRL15866.1, rlmD, CRL15868.1, CRL15869.1 -> Mtb iron assimilation by chelation, and L,D-transpeptidase catalytic domain
CRL14322.1, CRL14323.1, erfK_3, CRL14693.1, CRL15870.1, erfK_5, CRL15872.1 -> L,D-transpeptidase catalytic domain, and Hedgehog signalling/DD-peptidase zinc-binding domain superfamily
CRL14742.1, yhhQ, CRL14746.1, mepA_2, CRL14748.1, CRL14749.1, CRL14750.1, CRL14752.1, CRL15586.1, prmA, CRL15588.1, lspA_3 -> Mostly uncharacterized, incl. Phytase-like domain, and ArgJ-like domain superfamily
yhhQ, CRL14746.1, mepA_2, CRL14748.1, CRL14749.1, CRL14750.1 -> Mixed, incl. Phytase-like domain, and Hedgehog signalling/DD-peptidase zinc-binding domain superfamily
CRL13295.1, CRL13463.1, CRL13467.1, CRL14317.1, CRL15067.1, rna, CRL15377.1, CRL15379.1, CRL15380.1, CRL15382.1, CRL15383.1, CRL15387.1, CRL15388.1, CRL15390.1, CRL15391.1, CRL15803.1, CRL15806.1, alkB -> Mostly uncharacterized, incl. NnrU domain, and FG-GAP repeat
CRL13295.1, CRL13463.1, CRL13467.1, CRL15806.1, alkB -> Mixed, incl. FG-GAP repeat, and Oxoglutarate/iron-dependent dioxygenase
CRL15377.1, CRL15379.1, CRL15380.1, CRL15382.1, CRL15383.1 -> Mixed, incl. NnrU domain, and Histidine phosphatase superfamily (branch 1)
ycaD_1, CRL13236.1, CRL13243.1, CRL13244.1, CRL13245.1, CRL13255.1, CRL13373.1, dus_1, CRL13375.1, CRL13376.1, CRL13420.1, CRL13421.1, CRL13450.1, hhaIM, CRL13846.1, CRL13848.1, CRL13849.1, CRL13883.1, metF, CRL14086.1, metH, CRL14088.1, yitJ, CRL14192.1, CRL14245.1, cdhR_3, acsE, CRL14327.1, CRL14328.1, CRL14367.1, CRL14368.1, CRL15009.1, CRL15010.1, CRL15011.1, CRL15490.1, CRL15589.1, ahcY, dpnA, fadR, betC, CRL16623.1, gbsA, nagG, gcvA_6, CRL16638.1, proV, opuAB, opuAC -> Mostly uncharacterized, incl. One carbon pool by folate, and MttB-like superfamily
ycaD_1, CRL13236.1, CRL13243.1, CRL13244.1, CRL13245.1, CRL13373.1, dus_1, CRL13375.1, CRL13376.1, CRL13420.1, CRL13421.1, CRL13450.1, CRL13883.1, cdhR_3, CRL15490.1, CRL15589.1, fadR, betC, CRL16623.1, gbsA, nagG, gcvA_6, CRL16638.1, proV, opuAB, opuAC -> Mixed, incl. EamA-like transporter family, and Amino-acid betaine metabolic process
ycaD_1, CRL13236.1, CRL13243.1, CRL13244.1, CRL13245.1, CRL13420.1, CRL13421.1, CRL13450.1, CRL13883.1, CRL15490.1, CRL15589.1, CRL16638.1 -> Mixed, incl. EamA-like transporter family, and Phytanoyl-CoA dioxygenase-like
CRL13243.1, CRL13244.1, CRL13245.1, CRL13420.1, CRL15490.1, CRL16638.1 -> Mixed, incl. Phytanoyl-CoA dioxygenase-like, and Fatty acid desaturase
uvrB, pcrA, ligA, recG, mfd, uvrA, uvrC, ruvC, ruvA, ruvB -> Nucleotide excision repair, and DNA helicase complex
uvrB, pcrA, mfd, uvrA, uvrC -> Nucleotide-excision repair
cdhR_3, fadR, betC, CRL16623.1, gbsA, nagG, gcvA_6, proV, opuAB, opuAC -> Mixed, incl. Transcriptional repressor BetI, and Organic cation transmembrane transporter activity
fadR, betC, proV, opuAB, opuAC -> Mixed, incl. Transcriptional repressor BetI, and Organic cation transmembrane transporter activity
CRL13255.1, hhaIM, CRL13846.1, CRL13848.1, CRL13849.1, metF, CRL14086.1, metH, CRL14088.1, yitJ, CRL14192.1, CRL14245.1, acsE, CRL14327.1, CRL14328.1, CRL14368.1, CRL15009.1, CRL15010.1, CRL15011.1, ahcY, dpnA -> Mixed, incl. MttB-like superfamily, and Methionine metabolic process
CRL13255.1, metF, CRL14086.1, metH, yitJ, CRL14192.1, CRL14245.1, acsE, CRL14327.1, CRL14328.1, CRL14368.1 -> MttB-like superfamily, and Methionine metabolic process
metF, metH, yitJ, acsE, CRL14327.1, CRL14328.1 -> FAD-linked oxidoreductase-like, and Cobalamin binding
CRL13255.1, CRL14086.1, CRL14192.1, CRL14245.1, CRL14368.1 -> MttB-like superfamily, and Methionine biosynthetic process
hhaIM, CRL13846.1, CRL13848.1, CRL13849.1, ahcY, dpnA -> Mixed, incl. DNA-methyltransferase activity, and Hydrolase activity, acting on ether bonds
hyi, CRL14241.1, CRL14255.1, mhqO, mtnA, fucA_1, parE4, parD4, ygbM, CRL14762.1, CRL15368.1, CRL15370.1, fucA_2 -> Mixed, incl. Hydroxypyruvate isomerase activity, and Class II aldolase/adducin N-terminal
CRL14255.1, mhqO, mtnA, fucA_1, fucA_2 -> Class II aldolase/adducin N-terminal, and S-adenosylmethionine metabolic process
hyi, parE4, parD4, ygbM, CRL14762.1 -> Hydroxypyruvate isomerase activity, and Protein tetramerization
puo, CRL13197.1, CRL13301.1, CRL13971.1, CRL13972.1, mdoH, mdoG, CRL13975.1, CRL13976.1, CRL13979.1, CRL14105.1, CRL14108.1, alaS_2, CRL14333.1, CRL14636.1, acuC, yheH, CRL14791.1, cyaA_1, CRL14889.1, alkJ_1, CRL15248.1, nlpI, CRL15456.1, CRL15457.1, CRL15458.1, cobC_2, kanF, pimB_1, CRL15462.1, ykuT, frc_7, dppC_1, gsiC_3, CRL15467.1, gsiA_5, CRL15469.1, CRL15474.1, CRL15475.1, hdaH, betI, CRL16020.1, betB_3, betA, alkJ_3, cyaA_3, CRL16472.1, CRL16527.1, CRL16577.1, CRL16780.1 -> Mostly uncharacterized, incl. Choline metabolic process, and Mtb iron assimilation by chelation
CRL13197.1, CRL13971.1, CRL13972.1, mdoH, mdoG, CRL13975.1, CRL13976.1, CRL13979.1, CRL14105.1, CRL14108.1, CRL14333.1, CRL14636.1, yheH, CRL14791.1, cyaA_1, CRL14889.1, CRL15248.1, CRL15456.1, CRL15457.1, CRL15458.1, cobC_2, kanF, pimB_1, CRL15462.1, ykuT, frc_7, dppC_1, gsiC_3, CRL15467.1, gsiA_5, CRL15469.1, CRL15474.1, cyaA_3, CRL16577.1, CRL16780.1 -> Mostly uncharacterized, incl. Esterase, PHB depolymerase, and Methyltransferase, putative
CRL14105.1, yheH, CRL14791.1, cyaA_1, CRL15248.1, CRL15456.1, CRL15457.1, CRL15458.1, cobC_2, kanF, pimB_1, CRL15462.1, ykuT, frc_7, dppC_1, gsiC_3, CRL15467.1, gsiA_5, CRL15469.1, CRL15474.1, cyaA_3, CRL16780.1 -> Mostly uncharacterized, incl. Methyltransferase, putative, and Glycosyltransferase family 28 C-terminal domain
